EMBL GEMs Salibacterium qingdaonense CGMCC 1 6134: Threonine and Lysine Metabolism
Organism: Salibacterium qingdaonense CGMCC 1 6134
13 reactions and 17 genes.
The model file names no subsystems; reactions are grouped by the subsystem or pathway that their identifiers have in BiGG, VMH, KEGG or MetaCyc, so a group may be only a fragment of its pathway.

reaction | equation | compartment | EC | gene rule | PMID
ASPK: Aspartate kinase | L-Aspartate + ATP ⇌ 4-Phospho-L-aspartate + ADP | cytosol | 2.7.2.4 | WP_090925505.1 or WP_090926108.1 | -
ASAD: Aspartate-semialdehyde dehydrogenase | L-Aspartate 4-semialdehyde + NADP+ + Phosphate ⇌ 4-Phospho-L-aspartate + H+ + NADPH | cytosol | 1.2.1.11 | WP_090926070.1 | -
HSDy: Homoserine dehydrogenase (NADPH) | L-Homoserine + NADP+ ⇌ L-Aspartate 4-semialdehyde + H+ + NADPH | cytosol | 1.1.1.3 | WP_090925929.1 or WP_090926760.1 | -
DHDPS: Dihydrodipicolinate synthase | L-Aspartate 4-semialdehyde + Pyruvate → 2,3-Dihydrodipicolinate + H+ + 2 H2O | cytosol | - | WP_090925084.1 or WP_090925934.1 or WP_090926176.1 | -
DHDPRy: Dihydrodipicolinate reductase (NADPH) | 2,3-Dihydrodipicolinate + H+ + NADPH → NADP+ + 2,3,4,5-Tetrahydrodipicolinate | cytosol | 1.3.1.26 | WP_090925888.1 | -
THDPS: Tetrahydrodipicolinate succinylase | H2O + Succinyl-CoA + 2,3,4,5-Tetrahydrodipicolinate → CoA + N-Succinyl-2-L-amino-6-oxoheptanedioate | cytosol | 2.3.1.117 | WP_090926301.1 | -
SDPTA: Succinyldiaminopimelate transaminase | 2-Oxoglutarate + N-Succinyl-LL-2,6-diaminoheptanedioate ⇌ L-Glutamate + N-Succinyl-2-L-amino-6-oxoheptanedioate | cytosol | 2.6.1.17 | - | -
HSK: Homoserine kinase | ATP + L-Homoserine → ADP + H+ + O-Phospho-L-homoserine | cytosol | 2.7.1.39 | WP_090926762.1 | -
THRS: Threonine synthase | H2O + O-Phospho-L-homoserine → Phosphate + L-Threonine | cytosol | 4.2.3.1 | WP_090926525.1 or WP_090926761.1 | -
SDPDS: Succinyl-diaminopimelate desuccinylase | H2O + N-Succinyl-LL-2,6-diaminoheptanedioate → LL-2,6-Diaminoheptanedioate + Succinate | cytosol | 3.5.1.18 | WP_090925845.1 | -
DAPE: Diaminopimelate epimerase | LL-2,6-Diaminoheptanedioate ⇌ Meso-2,6-Diaminoheptanedioate | cytosol | 5.1.1.7 | WP_090926766.1 | -
DAPDC: Diaminopimelate decarboxylase | Meso-2,6-Diaminoheptanedioate + H+ → CO2 + L-Lysine | cytosol | 4.1.1.20 | WP_090926856.1 | -
LYSDC: Lysine decarboxylase | H+ + L-Lysine → 1,5-Diaminopentane + CO2 | cytosol | 4.1.1.18 | WP_090928902.1 | -